Pathway: Ubiquinone and other terpenoid-quinone biosynthesis - Staphylococcus lloydii
KEGG pathway sllo00130
Organism: Staphylococcus lloydii (Prokaryotes > Bacteria > Bacilli > Staphylococcus)
Projected from a reference pathway through KEGG orthologs, so not all of it need apply to this organism.
Class: Metabolism > Metabolism of cofactors and vitamins

Menaquinone biosynthesis, chorismate (+ polyprenyl-PP) => menaquinol (module M00116, complete in this genome)
1. Chorismate <=> Isochorismate (R01717, EC 5.4.4.2). Catalysed by menaquinone-specific isochorismate synthase: ISP08_08790.
2. Isochorismate => 2-Succinyl-5-enolpyruvyl-6-hydroxy-3-cyclohexene-1-carboxylate. Isochorismate + 2-Oxoglutarate <=> 2-Succinyl-5-enolpyruvyl-6-hydroxy-3-cyclohexene-1-carboxylate + CO2 (R08165, EC 2.2.1.9). Catalysed by 2-succinyl-5-enolpyruvyl-6-hydroxy-3-cyclohexene-1-carboxylate synthase: menD (ISP08_08785).
3. 2-Succinyl-5-enolpyruvyl-6-hydroxy-3-cyclohexene-1-carboxylate => (1R,6R)-6-Hydroxy-2-succinylcyclohexa-2,4-diene-1-carboxylate. 2-Succinyl-5-enolpyruvyl-6-hydroxy-3-cyclohexene-1-carboxylate <=> (1R,6R)-6-Hydroxy-2-succinylcyclohexa-2,4-diene-1-carboxylate + Pyruvate (R08166, EC 4.2.99.20). Catalysed by 2-succinyl-6-hydroxy-2,4-cyclohexadiene-1-carboxylate synthase: menH (ISP08_08780).
4. (1R,6R)-6-Hydroxy-2-succinylcyclohexa-2,4-diene-1-carboxylate => 2-Succinylbenzoate. 2-Succinylbenzoate + H2O <=> (1R,6R)-6-Hydroxy-2-succinylcyclohexa-2,4-diene-1-carboxylate (R04031, EC 4.2.1.113). Catalysed by o-succinylbenzoate synthase: menC (ISP08_05335).
5. 2-Succinylbenzoate => 2-Succinylbenzoyl-CoA. ATP + 2-Succinylbenzoate + CoA <=> AMP + Diphosphate + 2-Succinylbenzoyl-CoA (R04030, EC 6.2.1.26). Catalysed by o-succinylbenzoate---CoA ligase: menE (ISP08_05330).
6. 2-Succinylbenzoyl-CoA <=> 1,4-Dihydroxy-2-naphthoyl-CoA. 2-Succinylbenzoyl-CoA <=> 1,4-Dihydroxy-2-naphthoyl-CoA + H2O (R07263, EC 4.1.3.36). Catalysed by naphthoate synthase: menB (ISP08_08775).
7. 1,4-Dihydroxy-2-naphthoyl-CoA => 1,4-Dihydroxy-2-naphthoate. 1,4-Dihydroxy-2-naphthoyl-CoA + H2O <=> 1,4-Dihydroxy-2-naphthoate + CoA (R07262, EC 3.1.2.28). Catalysed by 1,4-dihydroxy-2-naphthoyl-CoA hydrolase: ISP08_09200.
8. 1,4-Dihydroxy-2-naphthoate + all-trans-Polyprenyl diphosphate => Demethylmenaquinol. all-trans-Polyprenyl diphosphate + 1,4-Dihydroxy-2-naphthoate <=> Demethylmenaquinol + Diphosphate + CO2 (R10757, EC 2.5.1.74). Catalysed by 1,4-dihydroxy-2-naphthoate polyprenyltransferase: ISP08_08795.
9. Demethylmenaquinol => Menaquinol. Demethylmenaquinol + S-Adenosyl-L-methionine <=> Menaquinol + S-Adenosyl-L-homocysteine (R09736, EC 2.1.1.163). Catalysed by demethylmenaquinone methyltransferase / 2-methoxy-6-polyprenyl-1,4-benzoquinol methylase: ISP08_06830.

Further reactions
  2-Methoxy-6-all-trans-polyprenyl-1,4-benzoquinol => 5-Methoxy-2-methyl-3-(all-trans-polyprenyl)benzene-1,4-diol. S-Adenosyl-L-methionine + 2-Methoxy-6-all-trans-polyprenyl-1,4-benzoquinol <=> S-Adenosyl-L-homocysteine + 5-Methoxy-2-methyl-3-(all-trans-polyprenyl)benzene-1,4-diol (R09737, EC 2.1.1.201). Catalysed by demethylmenaquinone methyltransferase / 2-methoxy-6-polyprenyl-1,4-benzoquinol methylase: ISP08_06830.
  2-Polyprenyl-6-methoxy-1,4-benzoquinone + S-Adenosyl-L-methionine <=> 2-Polyprenyl-3-methyl-6-methoxy-1,4-benzoquinone + S-Adenosyl-L-homocysteine (R08774). Catalysed by demethylmenaquinone methyltransferase / 2-methoxy-6-polyprenyl-1,4-benzoquinol methylase: ISP08_06830.

Modules complete in this genome
  Menaquinone biosynthesis, chorismate (+ polyprenyl-PP) => menaquinol (M00116)
